Carbon fixation pathways in prokaryotes - Elusimicrobium posterum
KEGG pathway epm00720
Organism: Elusimicrobium posterum (Prokaryotes > Bacteria > Elusimicrobiota > Elusimicrobium)
Genes are placed on KEGG's reference pathway by orthology. The organism may not use every step.
Only part of this genome's gene assignments is listed here.
Class: Metabolism > Energy metabolism

Reactions:
- Acetyl-CoA => Malonyl-CoA. ATP + Acetyl-CoA + HCO3- <=> ADP + Orthophosphate + Malonyl-CoA (R00742, EC 6.4.1.2). Catalysed by acetyl-CoA carboxylase, biotin carboxylase subunit: Dip510_001026.
- Acetyl-CoA => Pyruvate. 2 Reduced ferredoxin + Acetyl-CoA + CO2 + 2 H+ <=> 2 Oxidized ferredoxin + Pyruvate + CoA (R01196, EC 1.2.7.1). Catalysed by pyruvate-ferredoxin/flavodoxin oxidoreductase: Dip510_001523.
- Acetyl-CoA => Pyruvate. Pyruvate + CoA + Oxidized flavodoxin <=> Acetyl-CoA + CO2 + Reduced flavodoxin (R10866, EC 1.2.8.1). Catalysed by pyruvate-ferredoxin/flavodoxin oxidoreductase: Dip510_001523.
